Pathway: Lipoic acid metabolism - Tetranychus urticae (two-spotted spider mite)
KEGG pathway tut00785
Organism: Tetranychus urticae (two-spotted spider mite) (Eukaryotes > Animals > other Arthropods > Chelicerates)
Genes are placed on KEGG's reference pathway by orthology. The organism may not use every step.
Class: Metabolism > Metabolism of cofactors and vitamins

[Pyruvate oxidation, pyruvate => acetyl-CoA (module M00307, complete in this genome)]
1) Pyruvate + Thiamin diphosphate => 2-(alpha-Hydroxyethyl)thiamine diphosphate. Pyruvate + Thiamin diphosphate <=> 2-(alpha-Hydroxyethyl)thiamine diphosphate + CO2 (R00014, EC 1.2.4.1). Catalysed by pyruvate dehydrogenase E1 component subunit alpha: 107360015; pyruvate dehydrogenase E1 component subunit beta: 107369161.
2) 2-(alpha-Hydroxyethyl)thiamine diphosphate + Enzyme N6-(lipoyl)lysine <=> [Dihydrolipoyllysine-residue acetyltransferase] S-acetyldihydrolipoyllysine + Thiamin diphosphate (R03270, EC 1.2.4.1). Catalysed by pyruvate dehydrogenase E1 component subunit alpha: 107360015; pyruvate dehydrogenase E1 component subunit beta: 107369161.
3) [Dihydrolipoyllysine-residue acetyltransferase] S-acetyldihydrolipoyllysine => Acetyl-CoA + Enzyme N6-(dihydrolipoyl)lysine. Acetyl-CoA + Enzyme N6-(dihydrolipoyl)lysine <=> CoA + [Dihydrolipoyllysine-residue acetyltransferase] S-acetyldihydrolipoyllysine (R02569, EC 2.3.1.12). Catalysed by pyruvate dehydrogenase E2 component (dihydrolipoyllysine-residue acetyltransferase): muc (107364045).
  Alternative to steps 1-3: Pyruvate => Acetyl-CoA. Pyruvate + CoA + NAD+ <=> Acetyl-CoA + CO2 + NADH + H+ (R00209, EC 1.2.1.104). Catalysed by pyruvate dehydrogenase E1 component subunit alpha: 107360015; pyruvate dehydrogenase E1 component subunit beta: 107369161; dihydrolipoyl dehydrogenase: 107363729; pyruvate dehydrogenase E2 component (dihydrolipoyllysine-residue acetyltransferase): muc.
4) Enzyme N6-(dihydrolipoyl)lysine <=> Enzyme N6-(lipoyl)lysine. Enzyme N6-(dihydrolipoyl)lysine + NAD+ <=> Enzyme N6-(lipoyl)lysine + NADH + H+ (R07618, EC 1.8.1.4). Catalysed by dihydrolipoyl dehydrogenase: 107363729.

[Glycine cleavage system (module M00621, complete in this genome)]
1) Glycine + Lipoylprotein <=> [Protein]-S8-aminomethyldihydrolipoyllysine + CO2 (R03425, EC 1.4.4.2). Catalysed by glycine cleavage system P protein (glycine dehydrogenase): 107361277.
2) [Protein]-S8-aminomethyldihydrolipoyllysine + Tetrahydrofolate <=> Dihydrolipoylprotein + 5,10-Methylenetetrahydrofolate + Ammonia (R04125, EC 2.1.2.10). Catalysed by glycine cleavage system T protein (aminomethyltransferase): 107362436.
3) Dihydrolipoylprotein <=> Lipoylprotein. Dihydrolipoylprotein + NAD+ <=> Lipoylprotein + NADH + H+ (R03815, EC 1.8.1.4). Catalysed by dihydrolipoyl dehydrogenase: 107363729.
4) From the substrate of step 2: Glycine + Tetrahydrofolate => Ammonia + 5,10-Methylenetetrahydrofolate. Glycine + Tetrahydrofolate + NAD+ <=> 5,10-Methylenetetrahydrofolate + Ammonia + CO2 + NADH + H+ (R01221, EC 1.4.1.27). Catalysed by glycine cleavage system P protein (glycine dehydrogenase): 107361277; dihydrolipoyl dehydrogenase: 107363729; glycine cleavage system T protein (aminomethyltransferase): 107362436; glycine cleavage system H protein: ppl (107364053).

[Lipoic acid biosynthesis, animals and bacteria, octanoyl-ACP => dihydrolipoyl-H => dihydrolipoyl-E2 (module M00883, complete in this genome)]
1) Octanoyl-[acp] => [Glycine cleavage system H]-N6-octanoyl-L-lysine. Octanoyl-[acp] + Glycine cleavage system H <=> [Glycine cleavage system H]-N6-octanoyl-L-lysine + Acyl-carrier protein (R12428, EC 2.3.1.181). Catalysed by lipoyl(octanoyl) transferase 2: Lipt2 (107365507).
2) [Glycine cleavage system H]-N6-octanoyl-L-lysine => Dihydrolipoylprotein. [Glycine cleavage system H]-N6-octanoyl-L-lysine + [Fe-S] cluster scaffold protein carrying a [4Fe-4S]2+ cluster + 2 S-Adenosyl-L-methionine + 2 Reduced [2Fe-2S] ferredoxin + 8 H+ <=> Dihydrolipoylprotein + [Fe-S] cluster scaffold protein + 2 Hydrogen sulfide + 4 Fe2+ + 2 L-Methionine + 2 5'-Deoxyadenosine + 2 Oxidized [2Fe-2S] ferredoxin (R12424, EC 2.8.1.8). Catalysed by lipoyl synthase: Las (107363321).
3) Dihydrolipoylprotein => Enzyme N6-(dihydrolipoyl)lysine. Dihydrolipoylprotein + Lipoyl-carrier protein E2 <=> Glycine cleavage system H + Enzyme N6-(dihydrolipoyl)lysine (R12432, EC 2.3.1.204). Catalysed by lipoyltransferase 1: Lipt1 (107366762), 112539356.

[Lipoic acid biosynthesis, plants and bacteria, octanoyl-ACP => dihydrolipoyl-E2/H (module M00881, partly present)]
1) Octanoyl-[acp] => [Lipoyl-carrier protein E2]-N6-octanoyl-L-lysine. Octanoyl-[acp] + Lipoyl-carrier protein E2 <=> [Lipoyl-carrier protein E2]-N6-octanoyl-L-lysine + Acyl-carrier protein (R12427, EC 2.3.1.181). Catalysed by lipoyltransferase 1: Lipt1, 112539356.
2) [Lipoyl-carrier protein E2]-N6-octanoyl-L-lysine => Enzyme N6-(dihydrolipoyl)lysine. [Lipoyl-carrier protein E2]-N6-octanoyl-L-lysine + [Fe-S] cluster scaffold protein carrying a [4Fe-4S]2+ cluster + 2 S-Adenosyl-L-methionine + 2 Reduced [2Fe-2S] ferredoxin + 8 H+ <=> Enzyme N6-(dihydrolipoyl)lysine + [Fe-S] cluster scaffold protein + 2 Hydrogen sulfide + 4 Fe2+ + 2 L-Methionine + 2 5'-Deoxyadenosine + 2 Oxidized [2Fe-2S] ferredoxin (R12423, EC 2.8.1.8). Catalysed by lipoyl synthase: Las.
3) From the substrate of step 1: Octanoyl-[acp] => [Glycine cleavage system H]-N6-octanoyl-L-lysine. Reaction R12428 (Lipt2), as in step 1 of module M00883.
4) [Glycine cleavage system H]-N6-octanoyl-L-lysine => Dihydrolipoylprotein. Reaction R12424 (Las), as in step 2 of module M00883.

[Further reactions]
  Links Enzyme N6-(dihydrolipoyl)lysine + 2-Methylpropanoyl-CoA and [Dihydrolipoyllysine-residue (2-methylpropanoyl)transferase] S-(2-methylpropanoyl)dihydrolipoyllysine. 2-Methylpropanoyl-CoA + Enzyme N6-(dihydrolipoyl)lysine <=> CoA + [Dihydrolipoyllysine-residue (2-methylpropanoyl)transferase] S-(2-methylpropanoyl)dihydrolipoyllysine (R02662, EC 2.3.1.168). Catalysed by 2-oxoisovalerate dehydrogenase E2 component (dihydrolipoyl transacylase): Dbct (107365996).
  Links Enzyme N6-(dihydrolipoyl)lysine + (S)-2-Methylbutanoyl-CoA and [Dihydrolipoyllysine-residue (2-methylpropanoyl)transferase] S-(2-methylbutanoyl)dihydrolipoyllysine. (S)-2-Methylbutanoyl-CoA + Enzyme N6-(dihydrolipoyl)lysine <=> CoA + [Dihydrolipoyllysine-residue (2-methylpropanoyl)transferase] S-(2-methylbutanoyl)dihydrolipoyllysine (R03174, EC 2.3.1.168). Catalysed by 2-oxoisovalerate dehydrogenase E2 component (dihydrolipoyl transacylase): Dbct.
  Links Enzyme N6-(dihydrolipoyl)lysine + 3-Methylbutanoyl-CoA and [Dihydrolipoyllysine-residue (2-methylpropanoyl)transferase] S-(3-methylbutanoyl)dihydrolipoyllysine. 3-Methylbutanoyl-CoA + Enzyme N6-(dihydrolipoyl)lysine <=> CoA + [Dihydrolipoyllysine-residue (2-methylpropanoyl)transferase] S-(3-methylbutanoyl)dihydrolipoyllysine (R04097, EC 2.3.1.168). Catalysed by 2-oxoisovalerate dehydrogenase E2 component (dihydrolipoyl transacylase): Dbct.
  2-Oxoglutarate + Thiamin diphosphate => 3-Carboxy-1-hydroxypropyl-ThPP. 2-Oxoglutarate + Thiamin diphosphate <=> 3-Carboxy-1-hydroxypropyl-ThPP + CO2 (R00621, EC 1.2.4.2). Catalysed by 2-oxoglutarate dehydrogenase E1 component: Ogdh (107364424).
  3-Carboxy-1-hydroxypropyl-ThPP + Enzyme N6-(lipoyl)lysine <=> [Dihydrolipoyllysine-residue succinyltransferase] S-succinyldihydrolipoyllysine + Thiamin diphosphate (R03316, EC 1.2.4.2). Catalysed by 2-oxoglutarate dehydrogenase E1 component: Ogdh.
  Links Thiamin diphosphate + 3-Methyl-2-oxobutanoic acid and 2-Methyl-1-hydroxypropyl-ThPP. 3-Methyl-2-oxobutanoic acid + Thiamin diphosphate <=> 2-Methyl-1-hydroxypropyl-ThPP + CO2 (R07599, EC 1.2.4.4). Catalysed by 2-oxoisovalerate dehydrogenase E1 component subunit alpha: BckdhA (107361956); 2-oxoisovalerate dehydrogenase E1 component subunit beta: BckdhB (107363634).
  Links 2-Methyl-1-hydroxypropyl-ThPP + Enzyme N6-(lipoyl)lysine and Thiamin diphosphate + [Dihydrolipoyllysine-residue (2-methylpropanoyl)transferase] S-(2-methylpropanoyl)dihydrolipoyllysine. 2-Methyl-1-hydroxypropyl-ThPP + Enzyme N6-(lipoyl)lysine <=> [Dihydrolipoyllysine-residue (2-methylpropanoyl)transferase] S-(2-methylpropanoyl)dihydrolipoyllysine + Thiamin diphosphate (R07600, EC 1.2.4.4). Catalysed by 2-oxoisovalerate dehydrogenase E1 component subunit alpha: BckdhA; 2-oxoisovalerate dehydrogenase E1 component subunit beta: BckdhB.
  Links Thiamin diphosphate + 4-Methyl-2-oxopentanoate and 3-Methyl-1-hydroxybutyl-ThPP. 4-Methyl-2-oxopentanoate + Thiamin diphosphate <=> 3-Methyl-1-hydroxybutyl-ThPP + CO2 (R07601, EC 1.2.4.4). Catalysed by 2-oxoisovalerate dehydrogenase E1 component subunit alpha: BckdhA; 2-oxoisovalerate dehydrogenase E1 component subunit beta: BckdhB.
  Links 3-Methyl-1-hydroxybutyl-ThPP + Enzyme N6-(lipoyl)lysine and Thiamin diphosphate + [Dihydrolipoyllysine-residue (2-methylpropanoyl)transferase] S-(3-methylbutanoyl)dihydrolipoyllysine. 3-Methyl-1-hydroxybutyl-ThPP + Enzyme N6-(lipoyl)lysine <=> [Dihydrolipoyllysine-residue (2-methylpropanoyl)transferase] S-(3-methylbutanoyl)dihydrolipoyllysine + Thiamin diphosphate (R07602, EC 1.2.4.4). Catalysed by 2-oxoisovalerate dehydrogenase E1 component subunit alpha: BckdhA; 2-oxoisovalerate dehydrogenase E1 component subunit beta: BckdhB.
  Links Thiamin diphosphate + (S)-3-Methyl-2-oxopentanoic acid and 2-Methyl-1-hydroxybutyl-ThPP. (S)-3-Methyl-2-oxopentanoic acid + Thiamin diphosphate <=> 2-Methyl-1-hydroxybutyl-ThPP + CO2 (R07603, EC 1.2.4.4). Catalysed by 2-oxoisovalerate dehydrogenase E1 component subunit alpha: BckdhA; 2-oxoisovalerate dehydrogenase E1 component subunit beta: BckdhB.
  Links 2-Methyl-1-hydroxybutyl-ThPP + Enzyme N6-(lipoyl)lysine and Thiamin diphosphate + [Dihydrolipoyllysine-residue (2-methylpropanoyl)transferase] S-(2-methylbutanoyl)dihydrolipoyllysine. 2-Methyl-1-hydroxybutyl-ThPP + Enzyme N6-(lipoyl)lysine <=> [Dihydrolipoyllysine-residue (2-methylpropanoyl)transferase] S-(2-methylbutanoyl)dihydrolipoyllysine + Thiamin diphosphate (R07604, EC 1.2.4.4). Catalysed by 2-oxoisovalerate dehydrogenase E1 component subunit alpha: BckdhA; 2-oxoisovalerate dehydrogenase E1 component subunit beta: BckdhB.
  Thiamin diphosphate + 2-Oxoadipate => 4-Carboxy-1-hydroxybutyryl-ThPP. 2-Oxoadipate + Thiamin diphosphate <=> 4-Carboxy-1-hydroxybutyryl-ThPP + CO2 (R13166, EC 1.2.4.-). Catalysed by 2-oxoadipate dehydrogenase E1 component: 107364834.
  4-Carboxy-1-hydroxybutyryl-ThPP + Enzyme N6-(lipoyl)lysine <=> [Dihydrolipoyllysine-residue succinyltransferase] S-glutaryldihydrolipoyllysine + Thiamin diphosphate (R13167, EC 1.2.4.-). Catalysed by 2-oxoadipate dehydrogenase E1 component: 107364834.
  [Dihydrolipoyllysine-residue succinyltransferase] S-glutaryldihydrolipoyllysine => Enzyme N6-(dihydrolipoyl)lysine + Glutaryl-CoA. Glutaryl-CoA + Enzyme N6-(dihydrolipoyl)lysine <=> CoA + [Dihydrolipoyllysine-residue succinyltransferase] S-glutaryldihydrolipoyllysine (R02571, EC 2.3.1.61). Catalysed by 2-oxoglutarate dehydrogenase E2 component (dihydrolipoamide succinyltransferase): 107362504.
  [Dihydrolipoyllysine-residue succinyltransferase] S-succinyldihydrolipoyllysine => Succinyl-CoA + Enzyme N6-(dihydrolipoyl)lysine. Succinyl-CoA + Enzyme N6-(dihydrolipoyl)lysine <=> CoA + [Dihydrolipoyllysine-residue succinyltransferase] S-succinyldihydrolipoyllysine (R02570, EC 2.3.1.61). Catalysed by 2-oxoglutarate dehydrogenase E2 component (dihydrolipoamide succinyltransferase): 107362504.
  Lipoyl-AMP => Enzyme N6-(lipoyl)lysine. Lipoyl-AMP + Lipoyl-carrier protein E2 <=> Enzyme N6-(lipoyl)lysine + AMP (R12450). Catalysed by lipoyltransferase 1: Lipt1, 112539356.

[Modules complete in this genome]
  Glycine cleavage system (M00621)
  Pyruvate oxidation, pyruvate => acetyl-CoA (M00307)
  Lipoic acid biosynthesis, eukaryotes, octanoyl-ACP => dihydrolipoyl-H (M00882)
  Lipoic acid biosynthesis, animals and bacteria, octanoyl-ACP => dihydrolipoyl-H => dihydrolipoyl-E2 (M00883)
